# Phenylalanine metabolism - Janibacter melonis
KEGG pathway jme00360
Organism: Janibacter melonis (Prokaryotes > Bacteria > Actinomycetota > Janibacter)
Derived from the reference map by orthology, which does not show that the pathway is active here.
Class: Metabolism > Amino acid metabolism

[Reactions]
- trans-Cinnamate => cis-3-(3-Carboxyethenyl)-3,5-cyclohexadiene-1,2-diol. trans-Cinnamate + Oxygen + NADH + H+ <=> cis-3-(3-Carboxyethenyl)-3,5-cyclohexadiene-1,2-diol + NAD+ (R06783, EC 1.14.12.19). Catalysed by 3-phenylpropionate/trans-cinnamate dioxygenase ferredoxin reductase component: EEW87_000360, EEW87_014885; 3-phenylpropionate/trans-cinnamate dioxygenase ferredoxin component: EEW87_000350, EEW87_007095.
- 2-Hydroxy-2,4-pentadienoate => 4-Hydroxy-2-oxopentanoate. 2-Hydroxy-2,4-pentadienoate + H2O <=> 4-Hydroxy-2-oxopentanoate (R02601, EC 4.2.1.80). Catalysed by 2-keto-4-pentenoate hydratase: EEW87_015405.
- 4-Hydroxy-2-oxopentanoate => Acetaldehyde. Acetaldehyde + Pyruvate <=> 4-Hydroxy-2-oxopentanoate (R00750, EC 4.1.3.39). Catalysed by 4-hydroxy 2-oxovalerate aldolase: dmpG (EEW87_015415).
- Acetaldehyde <=> Acetyl-CoA. Acetaldehyde + CoA + NAD+ <=> Acetyl-CoA + NADH + H+ (R00228, EC 1.2.1.10). Catalysed by acetaldehyde dehydrogenase: EEW87_015410.
- 2-(1,2-Epoxy-1,2-dihydrophenyl)acetyl-CoA <=> 2-Oxepin-2(3H)-ylideneacetyl-CoA (R09837, EC 5.3.3.18). Catalysed by 2-(1,2-epoxy-1,2-dihydrophenyl)acetyl-CoA isomerase: EEW87_012185, EEW87_013660.
- 3-Oxo-5,6-dehydrosuberyl-CoA => 5-Carboxy-2-pentenoyl-CoA. 3-Oxo-5,6-dehydrosuberyl-CoA + CoA <=> 5-Carboxy-2-pentenoyl-CoA + Acetyl-CoA (R09839, EC 2.3.1.223). Catalysed by 2-(1,2-epoxy-1,2-dihydrophenyl)acetyl-CoA isomerase: EEW87_012185, EEW87_013660.
- 5-Carboxy-2-pentenoyl-CoA => (3S)-3-Hydroxyadipyl-CoA. 5-Carboxy-2-pentenoyl-CoA + H2O <=> (3S)-3-Hydroxyadipyl-CoA (R06942, EC 4.2.1.17). Catalysed by enoyl-CoA hydratase: EEW87_010405.
- (3S)-3-Hydroxyadipyl-CoA => 3-Oxoadipyl-CoA. (3S)-3-Hydroxyadipyl-CoA + NAD+ <=> 3-Oxoadipyl-CoA + NADH + H+ (R06941, EC 1.1.1.157). Catalysed by 3-hydroxybutyryl-CoA dehydrogenase: EEW87_003900, EEW87_010505.
- Phenylpropanoate => cis-3-(Carboxy-ethyl)-3,5-cyclo-hexadiene-1,2-diol. Phenylpropanoate + Oxygen + NADH + H+ <=> cis-3-(Carboxy-ethyl)-3,5-cyclo-hexadiene-1,2-diol + NAD+ (R06782, EC 1.14.12.19). Catalysed by 3-phenylpropionate/trans-cinnamate dioxygenase ferredoxin reductase component: EEW87_000360, EEW87_014885; 3-phenylpropionate/trans-cinnamate dioxygenase ferredoxin component: EEW87_000350, EEW87_007095.
- Phenylpyruvate <=> L-Phenylalanine. L-Phenylalanine + 2-Oxoglutarate <=> Phenylpyruvate + L-Glutamate (R00694, EC 2.6.1.57, 2.6.1.9). Catalysed by histidinol-phosphate aminotransferase: hisC (EEW87_001300), EEW87_006115; aromatic-amino-acid transaminase: EEW87_000510.
- D-Phenylalanine => Phenylpyruvate. D-Phenylalanine + H2O + Quinone <=> Phenylpyruvate + Ammonia + Hydroquinone (R01374, EC 1.4.5.1). Catalysed by D-amino-acid dehydrogenase: EEW87_008000.
- Phenylpyruvate => 2-Hydroxyphenylacetate. Phenylpyruvate + Oxygen <=> 2-Hydroxyphenylacetate + CO2 (R01372, EC 1.13.11.27). Catalysed by 4-hydroxyphenylpyruvate dioxygenase: hppD (EEW87_004495).
- 2-Phenylacetamide => Phenylacetic acid. 2-Phenylacetamide + H2O <=> Phenylacetic acid + Ammonia (R02540, EC 3.5.1.4). Catalysed by amidase: EEW87_001565.
- L-Phenylalanine => 2-Phenylacetamide. L-Phenylalanine + Oxygen <=> 2-Phenylacetamide + CO2 (R00698, EC 1.11.1.21). Catalysed by catalase-peroxidase: katG (EEW87_012720).
- L-Phenylalanine => L-Tyrosine. Tetrahydrobiopterin + L-Phenylalanine + Oxygen <=> Dihydrobiopterin + L-Tyrosine + H2O (R01795, EC 1.14.16.1). Catalysed by phenylalanine-4-hydroxylase: EEW87_002330.
